Organism: Medicago truncatula
Source: MapMan bin assignment (PLAZA 5.0)

TATA-box-binding protein (5):
Medtr3g065900, Medtr3g066070, Medtr4g029010, Medtr4g122610, Medtr7g072580

TFIIIb factor complex (5):
Medtr8g091850 Medtr6g027510 Medtr8g091830 Medtr4g067250 Medtr7g086730

TFIIIc factor complex (7):
Medtr3g005240, Medtr4g074690, Medtr4g074860, Medtr8g062660, Medtr2g079590, Medtr7g059160, Medtr4g079390

TFIIIe factor complex (5):
Medtr0003s0690, Medtr1g101100, Medtr3g023230, Medtr7g109780, Medtr1g031730

TFIIIf factor heterodimer (4):
Medtr1g080300, Medtr4g036455, Medtr5g019810, Medtr5g026040

Regulatory protein (1):
Medtr1g108610

MapMan bin: RNA biosynthesis > RNA polymerase III-dependent transcription
Identifier: 15.4
Parent bin: RNA biosynthesis
Child terms with annotated genes: RNA biosynthesis > RNA polymerase III-dependent transcription > TATA-box-binding protein (TBP) (5); RNA biosynthesis > RNA polymerase III-dependent transcription > TFIIIb transcription factor complex (5); RNA biosynthesis > RNA polymerase III-dependent transcription > TFIIIc transcription factor complex (7); RNA biosynthesis > RNA polymerase III-dependent transcription > TFIIIe transcription factor complex (5); RNA biosynthesis > RNA polymerase III-dependent transcription > TFIIIf transcription factor heterodimer (4); RNA biosynthesis > RNA polymerase III-dependent transcription > regulatory protein (MAF1) (1)
